Protoporphyrin-IX biosynthesis in Prosthecobacter vanneervenii

Class: Porphyrin-containing compound metabolism. Proteins placed by automatic annotation (unreviewed entries).

Sub-pathway: 5-aminolevulinate from L-glutamyl-tRNA(Glu)
Step 1 of 2: glutamyl-tRNA reductase (EC 1.2.1.70). Genes: hemA (HNQ65_004959, A0A7W7YFU9)
  (S)-4-amino-5-oxopentanoate + tRNA(Glu) + NADP(+) = L-glutamyl-tRNA(Glu) + NADPH + H(+) [RHEA:12344]
Step 2 of 2: glutamate-1-semialdehyde 2,1-aminomutase (EC 5.4.3.8). Genes: hemL (HNQ65_002370, A0A7W7YAT3)
  (S)-4-amino-5-oxopentanoate = 5-aminolevulinate [RHEA:14265]

Sub-pathway: coproporphyrinogen-III from 5-aminolevulinate
Step 1 of 4: porphobilinogen synthase (EC 4.2.1.24). Genes: HNQ65_000244 (A0A7W7Y7K6)
  2 5-aminolevulinate = porphobilinogen + 2 H2O + H(+) [RHEA:24064]
